Organism: Arabidopsis thaliana
Source: MapMan bin assignment (PLAZA 5.0)

Genes assigned to this bin (2):
- CYP90D1 (cytochrome P450, family 90, subfamily D, polypeptide 1)
- ROT3 (Cytochrome P450 superfamily protein)

MapMan bin: Phytohormone action > brassinosteroid > biosynthesis > 3-epi-6-deoxocathasterone 23-monooxygenase
Identifier: 11.3.1.4
Parent bin: Phytohormone action > brassinosteroid > biosynthesis
